MapMan bin: Protein homeostasis > ubiquitin-proteasome system > N-degron pathways > Pro/N-degron pathway > GID ubiquitination complex > N-recognin component GID4/GID10
Species: Spirodela polyrhiza
Database: MapMan bin assignment (MapMan store resource 545)
Identifier: 19.2.1.3.1.4
Parent bin: Protein homeostasis > ubiquitin-proteasome system > N-degron pathways > Pro/N-degron pathway > GID ubiquitination complex

Genes assigned to this bin (1):
- spipo22g0038900
